Tricarboxylic acid cycle in Anopheles stephensi

Class: Carbohydrate metabolism. Proteins placed by automatic annotation (unreviewed entries).

Sub-pathway: isocitrate from oxaloacetate
Step 1 of 2: citrate synthase (unknown stereospecificity) (EC 2.3.3.16); citrate (Si)-synthase (EC 2.3.3.1). Genes: ASTEI06118 (A0A182YCD2)
  oxaloacetate + acetyl-CoA + H2O = citrate + CoA + H(+) [RHEA:16845]
Step 2 of 2: aconitate hydratase (EC 4.2.1.3). Genes: ASTEI10416 (A0A182YPN0)
  citrate = D-threo-isocitrate [RHEA:10336]

Sub-pathway: succinate from succinyl-CoA (ligase route)
Step 1 of 1: succinate--CoA ligase (ADP-forming) (EC 6.2.1.5). Genes: ASTEI08119 (A0A182YI33)
  succinate + ATP + CoA = succinyl-CoA + ADP + phosphate [RHEA:17661]
Step 1 of 1: succinate--CoA ligase (ADP-forming) (EC 6.2.1.5); succinate--CoA ligase (GDP-forming) (EC 6.2.1.4). Genes: ASTEI05771 (A0A182YBD5)
  succinate + ATP + CoA = succinyl-CoA + ADP + phosphate [RHEA:17661]
  GTP + succinate + CoA = succinyl-CoA + GDP + phosphate [RHEA:22120]
Step 1 of 1: succinate--CoA ligase (GDP-forming) (EC 6.2.1.4). Genes: ASTEI08683 (A0A182YJP7)
  GTP + succinate + CoA = succinyl-CoA + GDP + phosphate [RHEA:22120]

Sub-pathway: fumarate from succinate (eukaryal route)
Step 1 of 1: succinate dehydrogenase (EC 1.3.5.1). Genes: ASTEI01282 (A0A182XYJ6), ASTEI09457 (A0A182YLX1)
  a quinone + succinate = fumarate + a quinol [RHEA:40523]

Not placed at a step:
Other members. Genes: ASTEI08736 (A0A182YJV0)
